Alanine and aspartate metabolism in Vibrio campbellii ATCC BAA 1116
Subsystem of AGORA2 Vibrio campbellii ATCC BAA 1116, a genome-scale metabolic model of Vibrio campbellii ATCC BAA 1116, version 2.01. It holds 11 reactions and 12 genes.

- L-alanine + glyoxylate => Glycine + Pyruvate in the cytosol. Alanine glyoxylate aminotransferase (irreversible) (EC 2.6.1.44), encoded by Vibrio_campbellii_ATCC_BAA_1116__.RAST.CDS.2580 and Vibrio_campbellii_ATCC_BAA_1116__.RAST.CDS.2580.
- L-alanine + H2O + NAD+ <=> H+ + NADH + Ammonium + Pyruvate in the cytosol. Alanine dehydrogenase (EC 1.4.1.1), encoded by Vibrio_campbellii_ATCC_BAA_1116__.RAST.CDS.917.
- L-alanine <=> D-alanine in the cytosol. Alanine Racemase (EC 5.1.1.1), encoded by Vibrio_campbellii_ATCC_BAA_1116__.RAST.CDS.2561.
- 2 D-alanine + ATP => ADP + D-Alanyl-D-alanine + H+ + phosphate in the cytosol. D-alanine--D-alanine ligase (EC 6.3.2.4), no gene assigned.
- D-alanine + FAD + H2O => FADH2 + Ammonium + Pyruvate in the cytosol. D-Amino acid dehydrogenase (EC 1.4.99.1), encoded by Vibrio_campbellii_ATCC_BAA_1116__.RAST.CDS.1594 or Vibrio_campbellii_ATCC_BAA_1116__.RAST.CDS.1595.
- N(omega)-(L-Arginino)succinate <=> L-arginine + Fumarate in the cytosol. Argininosuccinate Lyase (EC 4.3.2.1), encoded by Vibrio_campbellii_ATCC_BAA_1116__.RAST.CDS.2537.
- L-aspartate + ATP + L-citrulline => AMP + N(omega)-(L-Arginino)succinate + H+ + Diphosphate in the cytosol. Argininosuccinate Synthase (EC 6.3.4.5), encoded by Vibrio_campbellii_ATCC_BAA_1116__.RAST.CDS.2536.
- L-aspartate + ATP + L-glutamine + H2O => AMP + L-asparagine + L-glutamate + H+ + Diphosphate in the cytosol. Asparagine Synthase (Glutamine-Hydrolysing) (EC 6.3.5.4), encoded by Vibrio_campbellii_ATCC_BAA_1116__.RAST.CDS.1360.
- L-asparagine + H2O => L-aspartate + Ammonium in the cytosol. L-Asparagine Amidohydrolase / Cyanoamino Acid Metabolism / Nitrogen Metabolism Ec:3.5.1.1 Ec:3.5.1.38, encoded by Vibrio_campbellii_ATCC_BAA_1116__.RAST.CDS.3950.
- L-aspartate => Fumarate + Ammonium in the cytosol. L-aspartase (EC 4.3.1.1), encoded by Vibrio_campbellii_ATCC_BAA_1116__.RAST.CDS.2434.
- 2-Oxoglutarate + L-aspartate <=> L-glutamate + Oxaloacetate in the cytosol. Aspartate Transaminase (EC 2.6.1.1), encoded by Vibrio_campbellii_ATCC_BAA_1116__.RAST.CDS.4665 or Vibrio_campbellii_ATCC_BAA_1116__.RAST.CDS.820.